N(7)-methylguanine-tRNA biosynthesis in Helobdella robusta

Class: tRNA modification. Proteins placed by automatic annotation (unreviewed entries).

Member: tRNA (guanine(46)-N(7))-methyltransferase (EC 2.1.1.33). Genes: 20217293 (T1G896)
  guanosine(46) in tRNA + S-adenosyl-L-methionine = N(7)-methylguanosine(46) in tRNA + S-adenosyl-L-homocysteine [RHEA:42708]
Other members. Genes: 20195218 (T1EF66)
